Clusters of the STRING functional association network
Organism: Clostridium baratii

Alanine, aspartate and glutamate metabolism: glsA, aspD, NPD11_RS09140, AQM61094.1, murI, AQM60451.1, glsA-2, AQM58982.1, AQM59803.1, aspB, AQM58668.1, asnA
Glutamate decarboxylase, and Nitrogen metabolism: AQM61094.1, AQM60451.1, glsA-2, AQM58982.1, AQM59803.1, AQM58668.1
Mixed, incl. Serine-pyruvate aminotransferase/2-aminoethylphosphonate-pyruvate transaminase, and D-isomer specific 2-hydroxyacid dehydrogenase, NAD-binding domain conserved site 1: AQM59946.1, AQM60497.1, AQM59708.1, AQM60102.1, AQM60551.1, AQM61433.1
Amino-acid biosynthesis, and Folate biosynthesis: folC, folB, folP, AQM61398.1, folE, AQM59304.1, pabB, AQM60074.1, AQM59210.1, AQM61460.1, dapD, NPD11_RS09455, AQM60933.1, AQM60749.1, AQM59960.1, hisE, AQM61372.1, hisF, hisA, hisH, hisB, hisC-2, hisD, hisG, hisZ, dapB, dapA, asd, NPD11_RS09410, NPD11_RS09405, hslO, NPD11_RS09390, NPD11_RS09385, NPD11_RS09375, AQM58747.1, hisC, lysA, dapG, aroF, aroB, aroA, aroC, AQM61380.1, aroE, aroK, aroQ, aroF-2, AQM60860.1, dapF, trpB, NPD11_RS06380
Histidine biosynthesis, and Aromatic amino acid family biosynthetic process: folC, folB, folP, AQM61398.1, folE, AQM59304.1, pabB, AQM60074.1, AQM59210.1, AQM61460.1, AQM60933.1, AQM60749.1, AQM59960.1, hisE, AQM61372.1, hisF, hisA, hisH, hisB, hisC-2, hisD, hisG, hisZ, hisC, aroF, aroB, aroA, aroC, AQM61380.1, aroE, aroK, aroQ, aroF-2, AQM60860.1, trpB, NPD11_RS06380
Aromatic amino acid family biosynthetic process, and Folate biosynthesis: folC, folB, folP, AQM61398.1, folE, AQM59304.1, pabB, AQM60074.1, AQM59210.1, aroF, aroB, aroA, aroC, AQM61380.1, aroE, aroK, aroQ, aroF-2, AQM60860.1, trpB
Chorismate metabolic process: aroB, aroA, aroC, AQM61380.1, aroE, aroK
Mixed, incl. Large ribosomal subunit, and Initiation factor: infA, rpsH, rplE, rplN, rplP, rplB
Folate biosynthesis: folC, folB, folP, AQM61398.1, folE, AQM59304.1
Histidine biosynthesis: AQM61460.1, AQM60933.1, AQM60749.1, AQM59960.1, hisE, AQM61372.1, hisF, hisA, hisH, hisB, hisC-2, hisD, hisG, hisZ, hisC, NPD11_RS06380
Histidine biosynthesis: AQM61460.1, hisE, AQM61372.1, hisF, hisA, hisH, hisB, hisC-2, hisD, hisG, hisZ
Histidine biosynthesis: hisF, hisA, hisH, hisB, hisC-2, hisD
Mixed, incl. Lysine biosynthesis, and Oligopeptide transmembrane transport: dapD, NPD11_RS09455, dapB, dapA, asd, NPD11_RS09410, NPD11_RS09405, hslO, NPD11_RS09390, NPD11_RS09385, NPD11_RS09375, AQM58747.1, lysA, dapG, dapF
Monobactam biosynthesis: dapD, dapB, dapA, asd, dapG
Mixed, incl. Oligopeptide transmembrane transport, and SASP, alpha/beta-type superfamily: NPD11_RS09410, NPD11_RS09405, hslO, NPD11_RS09390, NPD11_RS09385, NPD11_RS09375
Carbon metabolism, and Branched-chain amino acid metabolic process: AQM61163.1, NPD11_RS09500, AQM59683.1, AQM60627.1, AQM58966.1, AQM59965.1, AQM60919.1, pyk, AQM59346.1, rpiB, pyrG, pgcA, pgi, ilvC, ilvB, ilvD, leuB, leuD, leuC, AQM60219.1, ilvN, gapN, nrdB, AQM59919.1, AQM58749.1, AQM61154.1, prs, AQM61128.1, nifV, nrdD, rpe, ldh, NPD11_RS09895, AQM60595.1, AQM59421.1, pfkA, pyk-2, pyk-3, AQM59468.1, AQM60666.1, AQM60750.1, gap, pgk, tpiA, gpmI, eno, ilvE, deoB, prs-2, pfp, nifJ, deoC, ppdK, leuA, NPD11_RS08275, NPD11_RS07135, NPD11_RS05930, NPD11_RS05205, ldh-2, pfkA1
Carbon metabolism, and Branched-chain amino acid metabolic process: AQM61163.1, AQM60627.1, AQM58966.1, AQM59965.1, AQM60919.1, pyk, AQM59346.1, rpiB, pgcA, pgi, ilvC, ilvB, ilvD, leuB, leuD, leuC, AQM60219.1, ilvN, gapN, AQM58749.1, AQM61154.1, prs, AQM61128.1, nifV, rpe, ldh, AQM60595.1, AQM59421.1, pfkA, pyk-2, pyk-3, AQM59468.1, AQM60666.1, gap, pgk, tpiA, gpmI, eno, ilvE, deoB, prs-2, pfp, nifJ, deoC, ppdK, leuA, NPD11_RS08275, NPD11_RS07135, NPD11_RS05930, ldh-2, pfkA1
Pentose phosphate pathway, and Glycolysis: AQM60627.1, AQM60919.1, AQM59346.1, rpiB, pgcA, pgi, gapN, prs, rpe, AQM60595.1, AQM59421.1, pfkA, pyk-2, pyk-3, AQM59468.1, AQM60666.1, gap, pgk, tpiA, gpmI, eno, deoB, prs-2, pfp, deoC, NPD11_RS08275, NPD11_RS05930, pfkA1
Glycolysis, and D-tagatose-bisphosphate aldolase, class II, subunit KbaY/GatY: AQM60919.1, AQM59346.1, pgi, gapN, pfkA, pyk-2, pyk-3, gap, pgk, tpiA, gpmI, eno, pfp, NPD11_RS05930, pfkA1
Glycolysis: pgi, pfkA, pyk-2, pyk-3, pfp, pfkA1
Glycolysis: gap, pgk, tpiA, gpmI, eno
Ribosomal protein: rplM, AQM61459.1, rplO, rpmD, rplR, rplF, rplX, rpmC, rplV, rplW, rplD, rplC
Pentose phosphate pathway: AQM60627.1, rpiB, pgcA, prs, rpe, AQM60595.1, AQM59421.1, AQM59468.1, AQM60666.1, deoB, prs-2, deoC, NPD11_RS08275
Thiamin diphosphate-binding fold: rpe, AQM60595.1, AQM59421.1, AQM59468.1, AQM60666.1
Mixed, incl. Large ribosomal subunit, and KOW (Kyprides, Ouzounis, Woese) motif.: rpmD, rplR, rplF, rplX, rpmC, rplV
Branched-chain amino acid metabolic process, and Citrate cycle (TCA cycle): AQM61163.1, AQM58966.1, AQM59965.1, pyk, ilvC, ilvB, ilvD, leuB, leuD, leuC, AQM60219.1, ilvN, AQM58749.1, AQM61154.1, AQM61128.1, nifV, ldh, ilvE, nifJ, ppdK, leuA, NPD11_RS07135, ldh-2
Valine, leucine and isoleucine biosynthesis, and Pyruvate metabolism: AQM58966.1, AQM59965.1, pyk, ilvC, ilvB, ilvD, leuB, leuD, leuC, AQM60219.1, ilvN, nifV, ldh, ilvE, nifJ, ppdK, leuA, ldh-2
Valine, leucine and isoleucine biosynthesis: ilvC, ilvB, ilvD, leuB, leuD, leuC, AQM60219.1, ilvN, ilvE, leuA
Leucine biosynthesis, and Pyruvate carboxyltransferase: ilvD, leuB, leuD, leuC, AQM60219.1
L-lactate dehydrogenase, and Pyruvate ferredoxin/flavodoxin oxidoreductase: AQM58966.1, AQM59965.1, pyk, ldh, nifJ, ldh-2
Citrate cycle (TCA cycle): AQM61163.1, AQM58749.1, AQM61154.1, AQM61128.1, NPD11_RS07135
RelA/SpoT, and Ribonucleoside-diphosphate reductase complex: NPD11_RS09500, AQM59683.1, nrdB, AQM59919.1, NPD11_RS09895, AQM60750.1, NPD11_RS05205
Mixed, incl. Butyrate metabolic process, and Electron transfer flavoprotein domain: AQM60201.1, AQM59987.1, AQM60467.1, AQM59107.1, AQM58770.1, AQM59266.1, AQM60670.1, thlA, AQM59361.1, AQM60761.1, AQM61407.1, AQM60885.1, AQM59286.1, AQM60007.1, AQM59731.1, AQM59969.1, buk, ptb, AQM60417.1, AQM58909.1, dacA, AQM58728.1, pta, ackA, AQM58868.1, ackA-2, AQM59049.1, NPD11_RS05450
Mixed, incl. Electron transfer flavoprotein domain, and Valine, leucine and isoleucine degradation: AQM59107.1, AQM58770.1, AQM59266.1, AQM60670.1, thlA, AQM59361.1, AQM60761.1, AQM61407.1, AQM60885.1, AQM59286.1, AQM60007.1, pta, ackA, AQM58868.1, ackA-2, AQM59049.1, NPD11_RS05450
Electron transfer flavoprotein domain, and Butyrate metabolic process: AQM59107.1, AQM58770.1, AQM59266.1, AQM60670.1, thlA, AQM59361.1, AQM60761.1, AQM61407.1, AQM60885.1, AQM59286.1, AQM59049.1
Butyrate metabolic process, and Electron transfer flavoprotein domain: thlA, AQM59361.1, AQM60761.1, AQM61407.1, AQM60885.1, AQM59286.1
acetyl-CoA metabolic process, and Valine, leucine and isoleucine degradation: AQM60007.1, pta, ackA, AQM58868.1, ackA-2, NPD11_RS05450
Mixed, incl. Butyrate metabolic process, and Cyclase activity: buk, ptb, AQM60417.1, AQM58909.1, dacA, AQM58728.1
Mixed, incl. Fatty acid biosynthetic process, and Cationic antimicrobial peptide (CAMP) resistance: AQM60146.1, AQM60247.1, AQM59180.1, AQM61138.1, AQM60592.1, acpP, AQM59118.1, AQM60391.1, dltD, AQM59818.1, dltA, dltB, dltC, NPD11_RS07575, NPD11_RS07570, accA, accD, accC, fabZ, accB, fabF, fabG, fabD, fabK, acpP-2, fabH, NPD11_RS07510, hdhA, NPD11_RS05830, NPD11_RS05345, NPD11_RS09530, recX, NPD11_RS15665
Mixed, incl. Phosphopantetheine, and MBOAT, membrane-bound O-acyltransferase family: AQM60247.1, AQM59180.1, AQM61138.1, AQM60592.1, acpP, AQM59118.1, dltD, AQM59818.1, dltA, dltB, dltC, acpP-2, NPD11_RS05830, NPD11_RS05345, NPD11_RS09530, recX, NPD11_RS15665
